A KEGG organism pathway
Organism: Kalymmatonema gypsitolerans (Prokaryotes > Bacteria > Cyanobacteriota > Kalymmatonema)
Derived from the reference map by orthology, which does not show that the pathway is active here.

## Reactions
* Benzoyl phosphate => Benzoate. Benzoyl phosphate + H2O <=> Benzoate + Orthophosphate (R01421, EC 3.6.1.7). Catalysed by acylphosphatase: NIES4073_52850.
* Hydroxylaminobenzene => 2-Aminophenol. 2-Aminophenol <=> Hydroxylaminobenzene (R05383, EC 5.4.4.1). Catalysed by (hydroxyamino)benzene mutase: habB (NIES4073_37950).
* Phenol => 4-Hydroxybenzoate. 4-Hydroxybenzoate <=> Phenol + CO2 (R01238, EC 4.1.1.61). Catalysed by flavin prenyltransferase: NIES4073_59870.
* Benzonitrile => Benzoate. Benzonitrile + 2 H2O <=> Benzoate + Ammonia (R05591, EC 3.5.5.1). Catalysed by nitrilase: merR (NIES4073_23250).
* Benzamide => Benzoate. Benzamide + H2O <=> Benzoate + Ammonia (R05590, EC 3.5.1.4). Catalysed by amidase: NIES4073_28350, NIES4073_54080, NIES4073_70510.

## Compounds on the reference map, across all species
Catechol; Anthranilate; Phenol; 4-Hydroxybenzoate; Benzoate; 2,3-Dihydroxybenzoate; 3,4-Dihydroxybenzoate; Benzaldehyde; Aniline; p-Benzoquinone; Benzoyl-CoA; Hydroquinone; 4-Aminobenzoate; 3-Hydroxyanthranilate; 4-Hydroxybenzaldehyde; 4-Hydroxy-3-methoxy-benzaldehyde; 4-Nitrophenol; Crotonoyl-CoA; 1,2,3-Trihydroxybenzene; (S)-3-Hydroxybutanoyl-CoA; Gallate; o-Methoxyphenol; (R)-Mandelate; (S)-Mandelate; 2-Aminophenol; alpha-Oxo-benzeneacetic acid; Phloroglucinol; 2-Maleylacetate; 4-Nitrocatechol; Anthraniloyl-CoA; 4-Hydroxyaniline; Hydroxylaminobenzene; Phenolic phosphate; Benzene-1,2,4-triol; 4-Hydroxybenzoyl-CoA; (S)-4-Hydroxymandelate; 4-Nitrophenyl phosphate; 4-Hydroxyphenylglyoxylate; 2-Pyrone-4,6-dicarboxylate; 2-Aminomuconate semialdehyde; (1E)-4-Oxobut-1-ene-1,2,4-tricarboxylate; 4-Carboxy-2-hydroxymuconate semialdehyde; 2-Amino-5-oxocyclohex-1-enecarbonyl-CoA; 3-O-Methylgallate; Benzoyl phosphate; Vanillyl alcohol; 4-Aminobenzenesulfonate; Terephthalate; Parathion; Aminoparathion; Paraoxon; Diethylthiophosphoric acid; Diethylphosphoric acid; Vanillate; 4-Carboxy-4'-sulfoazobenzene; 4-Sulfocatechol; 3-Sulfomuconate; 4-Sulfolactone; Dihydrophloroglucinol; Nitrobenzene; Nitrosobenzene; 2-Hydroxy-1,4-benzoquinone; (R)-Mandelamide; 1,4-Cyclohexanedione; Benzonitrile; Benzamide; Syringic acid; 3-Nitrophenol; 3-Hydroxyaminophenol; Aminohydroquinone; Phenylboronic acid; o-Nitrobenzoate; o-Hydroxylaminobenzoate; Cyclopropanecarboxylate; Cyclopropanecarboxyl-CoA; 3-Hydroxy-5-oxohexanoate; 3-Hydroxy-5-oxohexanoyl-CoA; Thiobenzamide; Thiobenzamide S-oxide; Thiobenzamide S,S-dioxide; 5-Carboxyvanillic acid; 4-Carboxy-2-hydroxy-6-methoxy-6-oxohexa-2,4-dienoate; 5,5'-Dehydrodivanillate; 2,2',3-Trihydroxy-3'-methoxy-5,5'-dicarboxybiphenyl; 4-[2-(5-Carboxy-2-hydroxy-3-methoxyphenyl)-2-oxoethylidene]-2-hydroxy-2-pentenedioate; 4-Aminocatechol; 4-Nitrobenzoate; 4-Hydroxylaminobenzoate

The pathway described above: Aminobenzoate degradation - Kalymmatonema gypsitolerans
KEGG pathway scys00627
Class: Metabolism > Xenobiotics biodegradation and metabolism

## Related pathways
* Benzoate degradation; Tryptophan metabolism
